L-kynurenine degradation in Collybiopsis luxurians FD-317 M1

Class: Amino-acid degradation. Proteins placed by automatic annotation (unreviewed entries).

Sub-pathway: L-alanine and anthranilate from L-kynurenine
Step 1 of 1: kynureninase (EC 3.7.1.3). Genes: BNA5 (GYMLUDRAFT_168744, A0A0D0CBA3)
  3-hydroxy-L-kynurenine + H2O = 3-hydroxyanthranilate + L-alanine + H(+) [RHEA:25143]
  L-kynurenine + H2O = anthranilate + L-alanine + H(+) [RHEA:16813]
